Organism: Butyricimonas faecihominis. Proteins placed by automatic annotation (unreviewed entries).

Sub-pathway: menaquinol from 1,4-dihydroxy-2-naphthoate
Step 1 of 2: 1,4-dihydroxy-2-naphthoate polyprenyltransferase (EC 2.5.1.74). Genes: menA (GGR14_000823, A0A7W6HU97)
  an all-trans-polyprenyl diphosphate + 1,4-dihydroxy-2-naphthoate + H(+) = a 2-demethylmenaquinol + CO2 + diphosphate [RHEA:26478]
Step 2 of 2: demethylmenaquinone methyltransferase (EC 2.1.1.163). Genes: menG (GGR14_003058, A0A7W6HYB7)
  a 2-demethylmenaquinol + S-adenosyl-L-methionine = a menaquinol + S-adenosyl-L-homocysteine + H(+) [RHEA:42640]

Not placed at a step:
Member: 2-succinyl-5-enolpyruvyl-6-hydroxy-3-cyclohexene-1-carboxylic-acid synthase (EC 2.2.1.9). Genes: menD (GGR14_002591, A0A7W6HY20)
  isochorismate + 2-oxoglutarate + H(+) = 5-enolpyruvoyl-6-hydroxy-2-succinyl-cyclohex-3-ene-1-carboxylate + CO2 [RHEA:25593]
Member: 1,4-dihydroxy-2-naphthoyl-CoA synthase (EC 4.1.3.36). Genes: menB (GGR14_002597, A0A7W6MZB5)
  2-succinylbenzoyl-CoA + H(+) = 1,4-dihydroxy-2-naphthoyl-CoA + H2O [RHEA:26562]

Pathway: menaquinone biosynthesis (quinol/quinone metabolism) in Butyricimonas faecihominis.
